cytokinins 9-N-glucoside biosynthesis

Organism: Oryza nivara
Source: OnivaraCyc enzyme list, placed on PMN pathways by enzyme name (computationally predicted pathway/genome database)

Reaction steps:
1. UDP-α-D-glucose + cis-zeatin => H+ + cis-zeatin-9-N-glucoside + UDP (EC 2.4.1; RXN-4734)
   enzyme: cis-zeatin UDP glycosyltransferase, encoded by ONIVA09G14920
2. UDP-α-D-glucose + kinetin => H+ + kinetin-9-N-glucoside + UDP (EC 2.4.1; RXN-4732)
   enzyme: kinetin UDP glycosyltransferase, encoded by ONIVA09G14920
3. UDP-α-D-glucose + benzyladenine => H+ + benzyladenine-9-N-glucoside + UDP (EC 2.4.1; RXN-4730)
   enzyme: benzyladenine UDP glycosyltransferase, encoded by ONIVA09G14920
4. UDP-α-D-glucose + N6-dimethylallyladenine => H+ + isopentenyladenine-9-N-glucoside + UDP (EC 2.4.1; RXN-4728)
   enzyme: isopentenyladenine UDP glycosyltransferase, encoded by ONIVA09G14920
5. UDP-α-D-glucose + dihydrozeatin => H+ + dihydrozeatin-9-N-glucoside + UDP (EC 2.4.1; RXN-4725)
   enzyme: dihydrozeatin UDP glycosyltransferase, encoded by ONIVA09G14920
6. UDP-α-D-glucose + trans-zeatin => H+ + trans-zeatin-9-N-glucoside + UDP (EC 2.4.1; RXN-4722)
   enzyme: trans-zeatin UDP glycosyltransferase, encoded by ONIVA09G14920

Genes (1): ONIVA09G14920

Identifier: PWY-2901
Pathway class: Cytokinin Biosynthesis; Metabolic Clusters
Evidence in the reference record: experimental
References: PMID 15342621

Summary (from the reference record of this pathway):
Several types of cytokinins conjugation exist which render cytokinins inactive. When plants are subjected to high levels of cytokinin application, high levels of N-glucosides are detected. In contrast to the O-glucosides, the 7-N- and 9-N-glucosides are resistant to glucosidases, and this feature, together with their accimilation in the plant, has led to the suggestion that N-glucosylation is involved in detoxification [PMID 15342621].
